# Protein translocation > endoplasmic reticulum > co-translational insertion system > SRP (signal recognition particle) receptor complex > component SR-beta

Organism: Oryza sativa Japonica Group
Source: MapMan bin assignment (MapMan store resource 541)

Genes assigned to this bin (2):
- LOC4346082 (uncharacterized LOC4346082)
- LOC_Os06g27870

Identifier: 23.3.1.2.2
Parent bin: Protein translocation > endoplasmic reticulum > co-translational insertion system > SRP (signal recognition particle) receptor complex
